(R)-mevalonate biosynthesis in Daedalea quercina L-15889

Class: Metabolic intermediate biosynthesis. Proteins placed by automatic annotation (unreviewed entries).

Sub-pathway: (R)-mevalonate from acetyl-CoA
Step 3 of 3: hydroxymethylglutaryl-CoA reductase (NADPH) (EC 1.1.1.34). Genes: DAEQUDRAFT_725287 (A0A165R776)
  (R)-mevalonate + 2 NADP(+) + CoA = (3S)-3-hydroxy-3-methylglutaryl-CoA + 2 NADPH + 2 H(+) [RHEA:15989]
